Fatty Acid Biosynthesis (SMP0439365, PW455182)

Organism: Raoultella planticola
Category: Metabolite Pathway / Metabolic
Propagated by homology from SMP0000919

Summary
The fatty acid biosynthesis starts from acetyl-CoA reacting either with a holo-[acp] through a 3-oxoacyl-[acp] synthase 3 resulting in an acetyl-[acp] or react with hydrogen carbonate through an ATP driven acetyl-CoA carboxylase resulting in a malonyl-CoA. Malonyl-CoA reacts with a holo-acp] through a malonyl-CoA-ACP transacylase resulting in a malonyl-[acp]. This compound can react with a KASI protein resulting in an acetyl-[acp]. A malonyl-[acp] can also react with an acetyl-[acp] through KASI and KASII or with acetyl-CoA through a beta-ketoacyl-ACP synthase to produce an acetoacetyl-[acp]. An acetoacetyl-[acp] is also known as a 3-oxoacyl-[acp]. A 3-oxoacyl-[acp] is reduced through a NDPH mediated 3-oxoacyl-[acp] reductase resulting in a (3R)-3-hydroxyacyl-[acp] (R3 hydroxydecanoyl-[acp]) which can either join the fatty acid metabolism, be dehydrated by an 3R-hydroxymyristoyl-[acp] dehydratase to produce a trans-2-enoyl-[acp] or be dehydrated by a hydroxydecanoyl-[acp] to produce a trans-delta2 decenoyl-[acp]. Trans-2-enoyl-[acp] is reduced by a NADH driven enoyl-[acp] reductase resulting in a 2,3,4-saturated fatty acyl-[acp]. This product then reacts with malonyl-[acp] through KASI and KASII resulting in a holo-acyl carrier protein and a 3- oxoacyl-[acp]. Trans-delta2 decenoyl-[acp] reacts with a 3-hydroxydecanoyl-[acp] dehydrase producing a cis-delta 3-decenoyl-ACP. This product then reacts with KASI to produce a 3-oxo-cis-delta5-dodecenoyl-[acp], which in turn is reduced by a NADPH driven 3-oxoacyl-[acp] resulting in a 3R-hydroxy cis delta5-dodecenoyl-acp. This product is dehydrated by a (3R)-hydroxymyristoyl-[acp] dehydratase resulting in a trans-delta 3- cis-delta 5-dodecenoyl-[acp] which in turn is reduced by a NADH driven enoyl-[acp] reductase resulting in a cis-delta5-dodecenoyl-acp which becomes a metabolite of fatty acid metabolism

Reactions among these elements
1. 3-Oxoacyl-[acyl-carrier protein] + Hydrogen Ion + NADPH => NADP + (3R)-3-Hydroxyacyl-[acyl-carrier protein] ; catalyst: 3-oxoacyl-[acyl-carrier-protein] reductase
2. 3-Oxoacyl-[acyl-carrier protein] + NADPH + Hydrogen Ion => (3R)-3-Hydroxyacyl-[acyl-carrier protein]  + NADPH; catalyst: 3-oxoacyl-[acyl-carrier-protein] reductase
3. 3-oxo-cis-Δ5-dodecenoyl-[acp]  + Hydrogen Ion + NADPH => NADP + a (3R)-hydroxy cis Δ5-dodecenoyl-[acp]; catalyst: 3-oxoacyl-[acyl-carrier-protein] reductase
4. a malonyl-[acp] + Hydrogen Ion + Acetyl-CoA => Carbon dioxide + Coenzyme A + acetoacetyl-[acp] ; catalyst: Beta-ketoacyl-ACP synthase

Proteins
Decarboxylase ; Biotin carboxyl carrier protein of acetyl-CoA carboxylase; Malonyl CoA-acyl carrier protein transacylase; 3-hydroxyacyl-[acyl-carrier-protein] dehydratase FabZ; Enoyl-[acyl-carrier-protein] reductase [NADH]; 3-hydroxydecanoyl-[acyl-carrier-protein] dehydratase; 3-oxoacyl-[acyl-carrier-protein] synthase 2; 3-oxoacyl-[acyl-carrier-protein] reductase; Pyruvate dehydrogenase

Genes in the diagram
uca, accB, mdcH, DN603_28245, fabZ, fabI, fabA, fabG

Compounds and other labels in the diagram
(3R)-3-Hydroxyacyl-[acyl-carrier protein] ; 2,3,4-saturated fatty acyl-[acp] ; 3-oxo-cis-Δ5-dodecenoyl-[acp] ; 3-Oxoacyl-[acyl-carrier protein]; a (3R)-hydroxy cis Δ5-dodecenoyl-[acp]; acetoacetyl-[acp]; Acetyl-CoA; Adenosine diphosphate; Adenosine triphosphate; a holo-[acyl-carrier protein]; a malonyl-[acp]; an (R)-3-hydroxydecanoyl-[acp] ; an acetyl-[acp]; a trans-Δ2-decenoyl-[acp] ; Carbon dioxide; cis-Δ3-decenoyl-ACP; cis-Δ5-dodecenoyl-[acp] ; Coenzyme A; Fatty acid; Hydrogen carbonate; Hydrogen Ion; Malonyl-CoA; NAD; NADH; NAD  H+; NADP; NADPH; Phosphate; trans-2-enoyl-[acyl-carrier protein]; trans-Δ3-cis-Δ5-dodecenoyl-[acp]; Water